Pathway: Lysine degradation - Paenacidovorax monticola
KEGG pathway amon00310
Organism: Paenacidovorax monticola (Prokaryotes > Bacteria > Betaproteobacteria > Paenacidovorax)
Genes are placed on KEGG's reference pathway by orthology. The organism may not use every step.
Class: Metabolism > Amino acid metabolism

[Reactions]
* 5-Oxopentanoate <=> Glutarate. 5-Oxopentanoate + NAD+ + H2O <=> Glutarate + NADH + H+ (R02401, EC 1.2.1.20). Catalysed by succinate-semialdehyde dehydrogenase / glutarate-semialdehyde dehydrogenase: H9L24_05685, H9L24_08120.
* Glutarate => Glutaryl-CoA. Glutarate + Succinyl-CoA <=> Glutaryl-CoA + Succinate (R13035, EC 2.8.3.-). Catalysed by glutaryl-CoA transferase: H9L24_07780, H9L24_21255.
* Glutaryl-CoA => Crotonoyl-CoA. Glutaryl-CoA + Electron-transferring flavoprotein <=> Crotonoyl-CoA + Reduced electron-transferring flavoprotein + CO2 (R02488, EC 1.3.8.6). Catalysed by glutaryl-CoA dehydrogenase: H9L24_21260.
* Crotonoyl-CoA => (S)-3-Hydroxybutanoyl-CoA. (S)-3-Hydroxybutanoyl-CoA <=> Crotonoyl-CoA + H2O (R03026, EC 4.2.1.17). Catalysed by enoyl-CoA hydratase: H9L24_11750.
* Acetoacetyl-CoA => Acetyl-CoA. 2 Acetyl-CoA <=> CoA + Acetoacetyl-CoA (R00238, EC 2.3.1.9). Catalysed by acetyl-CoA C-acetyltransferase: H9L24_04315, H9L24_05980, H9L24_15525, H9L24_17300, H9L24_19045.
* Delta1-Piperideine-2-carboxylate => L-Pipecolate. L-Pipecolate + NADP+ <=> Delta1-Piperideine-2-carboxylate + NADPH + H+ (R02203, EC 1.5.1.1). Catalysed by 1-piperideine-2-carboxylate/1-pyrroline-2-carboxylate reductase [NAD(P)H]: H9L24_20900.
* [Dihydrolipoyllysine-residue succinyltransferase] S-glutaryldihydrolipoyllysine => Glutaryl-CoA. Glutaryl-CoA + Enzyme N6-(dihydrolipoyl)lysine <=> CoA + [Dihydrolipoyllysine-residue succinyltransferase] S-glutaryldihydrolipoyllysine (R02571, EC 2.3.1.61). Catalysed by 2-oxoglutarate dehydrogenase E2 component (dihydrolipoamide succinyltransferase): odhB (H9L24_03620).
* Enzyme N6-(dihydrolipoyl)lysine => Enzyme N6-(lipoyl)lysine. Enzyme N6-(dihydrolipoyl)lysine + NAD+ <=> Enzyme N6-(lipoyl)lysine + NADH + H+ (R07618, EC 1.8.1.4). Catalysed by dihydrolipoyl dehydrogenase: lpdA (H9L24_03625), lpdA (H9L24_05140).
* Delta1-Piperideine-2-carboxylate => L-Pipecolate. L-Pipecolate + NAD+ <=> Delta1-Piperideine-2-carboxylate + NADH + H+ (R02201, EC 1.5.1.1). Catalysed by 1-piperideine-2-carboxylate/1-pyrroline-2-carboxylate reductase [NAD(P)H]: H9L24_20900.
* 4-Trimethylammoniobutanal => 4-Trimethylammoniobutanoate. 4-Trimethylammoniobutanal + NAD+ + H2O <=> 4-Trimethylammoniobutanoate + NADH + H+ (R03283, EC 1.2.1.3). Catalysed by aldehyde dehydrogenase (NAD+): H9L24_01380, H9L24_19550.
